A KEGG organism pathway
Organism: Sulfurisphaera javensis (Prokaryotes > Archaea > Thermoproteota > Sulfurisphaera)
The steps and any description are KEGG's general ones. This genome's genes are matched to them by orthology.
Only part of this genome's gene assignments is listed here.

Genes
secY (SJAV_14090): preprotein translocase subunit SecY [K03076]
SJAV_09550: twin-arginine translocase TatA/TatE family subunit [K03116]
tatC (SJAV_16130): sec-independent protein translocase protein TatC [K03118]

This pathway is Bacterial secretion system - Sulfurisphaera javensis.
KEGG pathway sjv03070
Class: Environmental Information Processing > Membrane transport

Gram-negative bacteria secrete a wide range of proteins whose functions include biogenesis of organelles, such as pilli and flagella, nutrient acquisition, virulence, and efflux of drugs and other toxins. Six distinct secretion systems have been shown to mediate protein export through the inner and outer membranes of Gram-negative bacteria. These pathways are highly conserved throughout the Gram-negative bacterial species. In Gram-positive bacteria, secreted proteins are commonly translocated across the single membrane by the Sec pathway or the two-arginine (Tat) pathway.
